Pathway: Biosynthesis of various siderophores - Phytobacter diazotrophicus
KEGG pathway pdz00975
Organism: Phytobacter diazotrophicus (Prokaryotes > Bacteria > Enterobacteria > Phytobacter)
Projected from a reference pathway through KEGG orthologs, so not all of it need apply to this organism.
Class: Metabolism > Biosynthesis of other secondary metabolites

[Reactions]
Links L-Aspartate 4-semialdehyde and L-2,4-Diaminobutanoate. L-Glutamate + L-Aspartate 4-semialdehyde <=> 2-Oxoglutarate + L-2,4-Diaminobutanoate (R06977, EC 2.6.1.76). Catalysed by diaminobutyrate-2-oxoglutarate transaminase: HHA33_15410.
Links L-2,4-Diaminobutanoate and 1,3-Diaminopropane. L-2,4-Diaminobutanoate <=> 1,3-Diaminopropane + CO2 (R07650, EC 4.1.1.86). Catalysed by L-2,4-diaminobutyrate decarboxylase: HHA33_15405.
